# Styrene degradation - Jeotgalicoccus sp. ATCC 8456
KEGG pathway jea00643
Organism: Jeotgalicoccus sp. ATCC 8456 (Prokaryotes > Bacteria > Bacilli > Jeotgalicoccus)
Projected from a reference pathway through KEGG orthologs, so not all of it need apply to this organism.
Class: Metabolism > Xenobiotics biodegradation and metabolism

Reactions:
Acrylamide => Acrylic acid. Acrylic acid + Ammonia <=> Acrylamide + H2O (R05551, EC 3.5.1.4). Catalysed by amidase: JEM45_08000.
3-Vinylcatechol => 2-Hydroxy-6-oxoocta-2,4,7-trienoate. 3-Vinylcatechol + Oxygen <=> 2-Hydroxy-6-oxoocta-2,4,7-trienoate (R05404, EC 1.13.11.2). Catalysed by catechol 2,3-dioxygenase: JEM45_00455.
2-Phenylacetamide => Phenylacetic acid. 2-Phenylacetamide + H2O <=> Phenylacetic acid + Ammonia (R02540, EC 3.5.1.4). Catalysed by amidase: JEM45_08000.
